One subsystem of EMBL GEMs Henriciella aquimarina LMG 24711, a genome-scale metabolic model of Henriciella aquimarina LMG 24711: 22 reactions and 22 genes.
The model file names no subsystems; reactions are grouped by the subsystem or pathway that their identifiers have in BiGG, VMH, KEGG or MetaCyc, so a group may be only a fragment of its pathway.

- L-Aspartate + GTP + IMP → N6-(1,2-Dicarboxyethyl)-AMP + GDP + 2 H+ + Phosphate in the cytosol. Adenylosuccinate synthase (EC 6.3.4.4), encoded by WP_084399284.1.
- N6-(1,2-Dicarboxyethyl)-AMP ⇌ AMP + Fumarate in the cytosol. Adenylsuccinate lyase (EC 4.3.2.2), encoded by WP_084398093.1.
- (S)-2-[5-Amino-1-(5-phospho-D-ribosyl)imidazole-4-carboxamido]succinate ⇌ 5-Amino-1-(5-Phospho-D-ribosyl)imidazole-4-carboxamide + Fumarate in the cytosol. Adenylosuccinate lyase (EC 4.3.2.2), encoded by WP_084398093.1.
- 10-Formyltetrahydrofolate + 5-Amino-1-(5-Phospho-D-ribosyl)imidazole-4-carboxamide ⇌ 5-Formamido-1-(5-phospho-D-ribosyl)imidazole-4-carboxamide + 5,6,7,8-Tetrahydrofolate in the cytosol. Phosphoribosylaminoimidazolecarboxamide formyltransferase (EC 2.1.2.3), encoded by WP_084399330.1.
- H2O + IMP ⇌ 5-Formamido-1-(5-phospho-D-ribosyl)imidazole-4-carboxamide in the cytosol. IMP cyclohydrolase (EC 3.5.4.10), encoded by WP_084399330.1.
- 10-Formyltetrahydrofolate + N1-(5-Phospho-D-ribosyl)glycinamide ⇌ N2-Formyl-N1-(5-phospho-D-ribosyl)glycinamide + H+ + 5,6,7,8-Tetrahydrofolate in the cytosol. Phosphoribosylglycinamide formyltransferase (EC 2.1.2.2), encoded by WP_084396771.1 or WP_084399321.1.
- ATP + N2-Formyl-N1-(5-phospho-D-ribosyl)glycinamide + L-Glutamine + H2O → ADP + 2-(Formamido)-N1-(5-phospho-D-ribosyl)acetamidine + L-Glutamate + H+ + Phosphate in the cytosol. Phosphoribosylformylglycinamidine synthase (EC 6.3.5.3), encoded by WP_084397829.1.
- ATP + 2-(Formamido)-N1-(5-phospho-D-ribosyl)acetamidine → ADP + 5-amino-1-(5-phospho-D-ribosyl)imidazole + 2 H+ + Phosphate in the cytosol. Phosphoribosylaminoimidazole synthase (EC 6.3.3.1), encoded by WP_084396770.1.
- L-Aspartate + Carbamoyl phosphate → N-Carbamoyl-L-aspartate + H+ + Phosphate in the cytosol. Aspartate carbamoyltransferase (EC 2.1.3.2), encoded by WP_084396801.1.
- (S)-Dihydroorotate + H2O ⇌ N-Carbamoyl-L-aspartate + H+ in the cytosol. Dihydroorotase (EC 3.5.2.3), encoded by WP_084396802.1 or WP_084398117.1 or WP_084399082.1.
- ATP + L-Glutamine + H2O + UTP → ADP + CTP + L-Glutamate + 2 H+ + Phosphate in the cytosol. CTP synthase (glutamine) (EC 6.3.4.2), encoded by WP_084396109.1.
- (S)-Dihydroorotate + Ubiquinone-8 → Orotate + Ubiquinol-8 in the cytosol. Dihydoorotic acid dehydrogenase (quinone8), no gene assigned.
- Orotidine 5'-phosphate + Diphosphate ⇌ Orotate + 5-Phospho-alpha-D-ribose 1-diphosphate in the cytosol. Orotate phosphoribosyltransferase (EC 2.4.2.10), encoded by WP_084399970.1.
- L-Glutamine + H2O + 5-Phospho-alpha-D-ribose 1-diphosphate → L-Glutamate + Diphosphate + 5-Phospho-beta-D-ribosylamine in the cytosol. Glutamine phosphoribosyldiphosphate amidotransferase (EC 2.4.2.14), encoded by WP_084396826.1.
- ATP + Glycine + 5-Phospho-beta-D-ribosylamine ⇌ ADP + N1-(5-Phospho-D-ribosyl)glycinamide + H+ + Phosphate in the cytosol. Phosphoribosylglycinamide synthase (EC 6.3.4.13), encoded by WP_084396185.1 or WP_084396770.1.
- ATP + Formate + N1-(5-Phospho-D-ribosyl)glycinamide → ADP + N2-Formyl-N1-(5-phospho-D-ribosyl)glycinamide + H+ + Phosphate in the cytosol. GAR transformylase-T (EC 2.1.2.-), encoded by WP_084399428.1.
- H2O + IMP + NAD+ → H+ + NADH + Xanthosine 5'-phosphate in the cytosol. IMP dehydrogenase (EC 1.1.1.205), encoded by WP_084398775.1.
- ATP + Ammonium + Xanthosine 5'-phosphate → AMP + GMP + 2 H+ + Diphosphate in the cytosol. GMP synthase (EC 6.3.5.2), encoded by WP_084396274.1 or WP_084398767.1.
- DATP + GMP ⇌ DADP + GDP in the cytosol. Guanylate kinase  GMPdATP (EC 2.7.4.8), encoded by WP_084396808.1.
- ATP + L-Glutamine + H2O + Xanthosine 5'-phosphate → AMP + L-Glutamate + GMP + 2 H+ + Diphosphate in the cytosol. GMP synthase (EC 6.3.5.2), encoded by WP_084396274.1 or WP_084398767.1.
- H+ + Orotidine 5'-phosphate → CO2 + UMP in the cytosol. Orotidine-5'-phosphate decarboxylase (EC 4.1.1.23), encoded by WP_084399310.1.
- 5-amino-1-(5-phospho-D-ribosyl)imidazole-4-carboxylate + L-Aspartate + ATP → (S)-2-[5-Amino-1-(5-phospho-D-ribosyl)imidazole-4-carboxamido]succinate + ADP + H+ + Phosphate in the cytosol. Phosphoribosylaminoimidazolesuccinocarboxamide synthase (EC 6.3.2.6), encoded by WP_084397623.1.

Genes: WP_084398093.1, WP_084399284.1, WP_084399330.1, WP_084396801.1, WP_084396109.1, WP_084396802.1, WP_084398117.1, WP_084399082.1, WP_084396771.1, WP_084399321.1, WP_084399428.1, WP_084396808.1, WP_084396826.1, WP_084396274.1, WP_084398767.1, WP_084398775.1, WP_084399310.1, WP_084399970.1, WP_084396185.1, WP_084396770.1, WP_084397623.1, WP_084397829.1

Subsystem: Purine and Pyrimidine Biosynthesis